Cell division control protein 42 homolog (CDC42, UniProt Q2KJ93)

Organism: Bos taurus

Regulation
RalA-binding protein 1 inhibits (-) Cell division control protein 42 homolog
Proto-oncogene tyrosine-protein kinase Src activates (+) Cell division control protein 42 homolog
Cell division control protein 42 homolog activates (+) Mitogen-activated protein kinase kinase kinase 1

Function
Plasma membrane-associated small GTPase which cycles between an active GTP-bound and an inactive GDP-bound state. In active state binds to a variety of effector proteins to regulate cellular responses. Involved in epithelial cell polarization processes. Regulates the bipolar attachment of spindle microtubules to kinetochores before chromosome congression in metaphase. Plays a role in the extension and maintenance of the formation of thin, actin-rich surface projections called filopodia. Mediates CDC42-dependent cell migration. Required for DOCK10-mediated spine formation in Purkinje cells and hippocampal neurons. Facilitates filopodia formation upon DOCK11-activation. Also plays a role in phagocytosis through organization of the F-actin cytoskeleton associated with forming phagocytic cups.